Cobalamin transport and metabolism - Mycolicibacterium sp. HK-90
KEGG pathway myh04980
Organism: Mycolicibacterium sp. HK-90 (Prokaryotes > Bacteria > Actinomycetota > Mycolicibacterium)
The steps and any description are KEGG's general ones. This genome's genes are matched to them by orthology.
Class: Organismal Systems > Digestive system

[Interactions and regulation (reference wiring, genes placed by orthology)]
  QU592_22070 [MMAB] activates Cob(II)alamin by binding.
  Cobamide coenzyme activates mutA/scpA.
  Cobamide coenzyme binds meaB.
  meaB binds mutA/scpA.

[Genes]
  QU592_22070: cob(I)yrinic acid a,c-diamide adenosyltransferase [K00798; EC 2.5.1.17]
  meaB (QU592_14825): (GenBank) methylmalonyl Co-A mutase-associated GTPase MeaB [K07588; EC 3.6.5.-]
  meaB (QU592_21705): (GenBank) methylmalonyl Co-A mutase-associated GTPase MeaB [K07588; EC 3.6.5.-]
  mutA (QU592_14815): (GenBank) methylmalonyl-CoA mutase small subunit [K01847; EC 5.4.99.2]
  scpA (QU592_14820): (GenBank) methylmalonyl-CoA mutase [K01847; EC 5.4.99.2]
  metH (QU592_18300): (GenBank) methionine synthase [K00548; EC 2.1.1.13]
